MapMan bin: RNA biosynthesis > transcriptional regulation > transcriptional co-activator (P15)
Species: Digitaria exilis
Database: MapMan bin assignment (PLAZA 5.0)
Identifier: 15.5.53
Parent bin: RNA biosynthesis > transcriptional regulation

Genes assigned to this bin (4):
Dexi1B01G0015770, Dexi1A01G0016820, Dexi5B01G0024910, Dexi5A01G0024680
